EMBL GEMs Mycoplasma gallinarum DSM 19816: Methionine Metabolism
Organism: Mycoplasma gallinarum DSM 19816
3 reactions and 1 gene.
The model file names no subsystems; reactions are grouped by the subsystem or pathway that their identifiers have in BiGG, VMH, KEGG or MetaCyc, so a group may be only a fragment of its pathway.

1. S-adenosylhomocysteine nucleosidase (AHCYSNS), EC 3.2.2.9
   S-Adenosyl-L-homocysteine + H2O => Adenine + S-Ribosyl-L-homocysteine  (cytosol)

2. METS (METS_1), EC 2.1.1.13
   5-Methyltetrahydrofolate + L-Homocysteine => L-Methionine + 5,6,7,8-Tetrahydrofolate  (cytosol)

3. Methionine adenosyltransferase (METAT), EC 2.5.1.6
   ATP + H2O + L-Methionine => S-Adenosyl-L-methionine + Phosphate + Diphosphate  (cytosol)
   Genes: WP_036437920.1